Flavin biosynthesis

Organism: Triticum dicoccoides
Source: Plant Reactome R-TDI-1119379; GO: FAD biosynthetic process (GO:0006747)

Inferred computationally, by protein orthology, from the curated rice pathway; names of forms and residue numbers follow that pathway's proteins.

Part of: Cofactor biosyntheses

Steps in order:

1. GTP cyclohydrolase II
Equation: 3 H2O + GTP => 2,5-diamino-6-(ribosylamino)-4-(3H)-pyrimidinone 5'-phosphate + PPi + HCOOH
Takes place in: cytosol
Catalyst: GTP cyclohydrolase II, GTP cyclohydrolase II activity (EC 3.5.4.25)
Where:
  2,5-diamino-6-(ribosylamino)-4-(3H)-pyrimidinone 5'-phosphate = 2,5-diamino-4-hydroxy-6-(5-phosphoribosylamino)pyrimidine
  HCOOH = formate
  GTP cyclohydrolase II = any of Homologues of riboflavin biosynthesis protein ribAB (LOC_OS02G36340.1), Homologues of riboflavin biosynthesis protein ribAB (LOC_OS05G38570.1)
  Homologues of riboflavin biosynthesis protein ribAB (LOC_OS02G36340.1) = any of LOC119316949, LOC119322167
  Homologues of riboflavin biosynthesis protein ribAB (LOC_OS05G38570.1) = any of TRIDC1BG048400, TRIDC1AG042630
Next: step 2

2. diaminohydroxyphosphoribosylaminopyrimidine deaminase
Equation: 2,5-diamino-6-(ribosylamino)-4-(3H)-pyrimidinone 5'-phosphate + H2O => 5-amino-6-(5'-phosphoribosylamino)uracil + NH3
Takes place in: cytosol
Catalyst: Homologues of riboflavin biosynthesis protein ribD (LOC_OS03G02600.1), diaminohydroxyphosphoribosylaminopyrimidine deaminase activity (EC 3.5.4.26)
Where:
  5-amino-6-(5'-phosphoribosylamino)uracil = 5-amino-6-(5-phospho-beta-D-ribosylamino)uracil
  Homologues of riboflavin biosynthesis protein ribD (LOC_OS03G02600.1) = any of TRIDC4BG059330, TRIDC5AG074320, LOC119303939
Next: step 3

3. 5-amino-6-(5-phosphoribosylamino)uracil reductase
Equation: 5-amino-6-(5'-phosphoribosylamino)uracil + NADPH + H+ => 5-amino-6-(5'-phosphoribitylamino)uracil + NADP+
Takes place in: cytosol
Catalyst: Homologues of riboflavin biosynthesis protein ribD (LOC_OS03G02600.1), 5-amino-6-(5-phosphoribosylamino)uracil reductase activity (EC 1.1.1.193)
Where:
  5-amino-6-(5'-phosphoribitylamino)uracil = 5-amino-6-(5-phospho-D-ribitylamino)uracil

4. riboflavin synthase
Equation: 6,7-dimethyl-8-(1-D-ribityl)lumazine => 5-amino-6-ribitylamino-2,4(1H,3H)-pyrimidinedione + RIB
Takes place in: cytosol
Catalyst: Homologues of riboflavin synthase (LOC_OS04G42000.1), riboflavin synthase activity (EC 2.5.1.9)
Where:
  5-amino-6-ribitylamino-2,4(1H,3H)-pyrimidinedione = 5-amino-6-(D-ribitylamino)uracil
  RIB = riboflavin(1-)
  Homologues of riboflavin synthase (LOC_OS04G42000.1) = any of LOC119364778, LOC119355602
Next: step 5

5. riboflavin kinase
Equation: RIB + ATP => FMN + ADP
Takes place in: cytosol
Catalyst: riboflavin kinase, riboflavin kinase activity (EC 2.7.1.26)
Where:
  riboflavin kinase = any of Homologues of haloacid dehalogenase-like hydrolase domain-containing protein 1A (LOC_OS10G32730.1), Homologues of FAD synthetase (LOC_OS03G58710.1)
  Homologues of haloacid dehalogenase-like hydrolase domain-containing protein 1A (LOC_OS10G32730.1) = any of LOC119268256, LOC119320430
  Homologues of FAD synthetase (LOC_OS03G58710.1) = any of TRIDC5BG033150, TRIDC5AG031420
Next: step 6

6. FAD synthetase
Equation: FMN + ATP => FAD + PPi
Takes place in: cytosol
Catalyst: Homologues of FAD synthetase (LOC_OS03G58710.1), FMN adenylyltransferase activity (EC 2.7.7.2)

Members (13): LOC119268256, LOC119303939, LOC119316949, LOC119320430, LOC119322167, LOC119355602, LOC119364778, TRIDC1AG042630, TRIDC1BG048400, TRIDC4BG059330, TRIDC5AG031420, TRIDC5AG074320, TRIDC5BG033150